Glycolate biosynthesis in Pseudomonas fildesensis

Class: Organic acid metabolism. Proteins placed by automatic annotation (unreviewed entries).

Sub-pathway: glycolate from 2-phosphoglycolate
Step 1 of 1: phosphoglycolate phosphatase (EC 3.1.3.18). Genes: ACR52_06515 (A0A0J8G0Q7)
  2-phosphoglycolate + H2O = glycolate + phosphate [RHEA:14369]
